Organism: Macrococcoides canis. Proteins placed by automatic annotation (unreviewed entries).

Sub-pathway: L-threonine from L-aspartate
Step 1 of 5: aspartate kinase (EC 2.7.2.4). Genes: yclM (MCCS_11430, A0A1W7AAZ4), lysC (MCCS_12280, A0A1W7AB85)
  L-aspartate + ATP = 4-phospho-L-aspartate + ADP [RHEA:23776]
Step 2 of 5: aspartate-semialdehyde dehydrogenase (EC 1.2.1.11). Genes: asd (MCCS_12290, A0A1W7ABE8)
  L-aspartate 4-semialdehyde + phosphate + NADP(+) = 4-phospho-L-aspartate + NADPH + H(+) [RHEA:24284]
Step 3 of 5: homoserine dehydrogenase (EC 1.1.1.3). Genes: hom (MCCS_11440, A0A1W7ACH4)
  L-homoserine + NADP(+) = L-aspartate 4-semialdehyde + NADPH + H(+) [RHEA:15761]
Step 4 of 5: homoserine kinase (EC 2.7.1.39). Genes: thrB (MCCS_11460, A0A1W7AAZ7)
  L-homoserine + ATP = O-phospho-L-homoserine + ADP + H(+) [RHEA:13985]
Step 5 of 5: threonine synthase (EC 4.2.3.1). Genes: thrC (MCCS_11450, A0A1W7AB24)
  O-phospho-L-homoserine + H2O = L-threonine + phosphate [RHEA:10840]

Pathway: L-threonine biosynthesis (amino-acid biosynthesis) in Macrococcoides canis.
